Glycerophospholipid metabolism in Cocleimonas flava

Class: Membrane lipid metabolism. Proteins placed by automatic annotation (unreviewed entries).

Member: glycerol-3-phosphate dehydrogenase [NAD(P)(+)] (EC 1.1.1.94); glycerol-3-phosphate dehydrogenase (NAD(+)) (EC 1.1.1.8). Genes: gpsA (EV695_3698, A0A4R1ER77)
  sn-glycerol 3-phosphate + NAD(+) = dihydroxyacetone phosphate + NADH + H(+) [RHEA:11092]
  sn-glycerol 3-phosphate + NADP(+) = dihydroxyacetone phosphate + NADPH + H(+) [RHEA:11096]
